Organism: Sorghum bicolor
Source: SorghumCyc 1.0.1 (computationally predicted pathway/genome database)

Reaction steps:
1. α-D-glucose 1-phosphate + ATP => ADP-D-glucose + diphosphate (EC 2.7.7.27)
   enzyme: glucose-1-phosphate adenylyltransferase large subunit 1, chloroplast precursor, putative, expressed, encoded by Sb03g028850.1 (SB03G028850.1), Sb02g007310.1 (SB02G007310.1), Sb02g007320.1 (SB02G007320.1), Sb02g020410.1 (SB02G020410.1), Sb01g008940.1 (SB01G008940.1), Sb09g029610.1 (SB09G029610.1), Sb07g012320.1 (SB07G012320.1), Sb07g012320.2 (SB07G012320.2)
2. ADP-D-glucose + a 1,4-α-D-glucan => ADP + a 1,4-α-D-glucan (EC 2.4.1.21)
   enzyme: granule-bound starch synthase 1b, chloroplast precursor, putative, expressed, encoded by Sb02g009870.1 (SB02G009870.1), Sb10g002140.1 (SB10G002140.1)
   enzyme: soluble starch synthase 2-1, chloroplast precursor, putative, expressed, encoded by Sb01g021190.1 (SB01G021190.1), Sb10g008200.1 (SB10G008200.1), Sb04g028060.1 (SB04G028060.1)
   enzyme: soluble starch synthase 1, chloroplast precursor, putative, expressed, encoded by Sb10g004160.1 (SB10G004160.1), Sb10g004160.2 (SB10G004160.2)
   enzyme: glycogen synthase, putative, expressed, encoded by Sb09g026570.1 (SB09G026570.1)
   enzyme: starch synthase III, putative, expressed, encoded by Sb07g005400.1 (SB07G005400.1), Sb06g029050.1 (SB06G029050.1)
3. a 1,4-α-D-glucan => glycogen (EC 2.4.1.18)
   enzyme: 1,4-alpha-glucan branching enzyme, encoded by Sb07g027200.1 (SB07G027200.1), Sb03g027310.1 (SB03G027310.1), Sb02g027280.3 (SB02G027280.3), Sb02g027280.2 (SB02G027280.2), Sb02g027280.1 (SB02G027280.1)
   enzyme: 1,4-alpha-glucan branching enzyme, chloroplast precursor, putative, expressed, encoded by Sb10g030776.1 (SB10G030776.1), Sb06g015360.1 (SB06G015360.1), Sb04g021540.1 (SB04G021540.1)

Genes (26): Sb03g028850.1, Sb02g007310.1, Sb02g007320.1, Sb02g020410.1, Sb01g008940.1, Sb09g029610.1, Sb07g012320.1, Sb07g012320.2, Sb02g009870.1, Sb01g021190.1, Sb10g002140.1, Sb10g004160.1, Sb10g004160.2, Sb10g008200.1, Sb09g026570.1, Sb07g005400.1, Sb06g029050.1, Sb04g028060.1, Sb07g027200.1, Sb03g027310.1, Sb02g027280.3, Sb02g027280.2, Sb02g027280.1, Sb10g030776.1, Sb06g015360.1, Sb04g021540.1

Pathway name: glycogen biosynthesis I (from ADP-D-Glucose)

Identifier: GLYCOGENSYNTH-PWY
Pathway class: Glucogen and starch biosynthesis
Expected taxonomic range: Bacteria
Evidence: computational
